Organism: Oryza sativa Japonica Group

Ligands in cell-cell communication lists:
- Os06g0193200: listed by PlantPhoneDB; from orthologs
- Q9S767: listed by PlantPhoneDB; from orthologs

Receptor: HAK9
Protein name: Probable potassium transporter 9